A KEGG organism pathway
Organism: Capnocytophaga canimorsus (Prokaryotes > Bacteria > Bacteroidota > Capnocytophaga)
The steps and any description are KEGG's general ones. This genome's genes are matched to them by orthology.

[Reaction sequence 1 (genes listed for only part of it)]
Step 1: L-Aspartate => 4-Phospho-L-aspartate. ATP + L-Aspartate <=> ADP + 4-Phospho-L-aspartate (R00480, EC 2.7.2.4). Catalysed by aspartate kinase: Ccan_13560; bifunctional aspartokinase / homoserine dehydrogenase 1: Ccan_19520.
Step 2: 4-Phospho-L-aspartate => L-Aspartate 4-semialdehyde. L-Aspartate 4-semialdehyde + Orthophosphate + NADP+ <=> 4-Phospho-L-aspartate + NADPH + H+ (R02291, EC 1.2.1.11). Catalysed by aspartate-semialdehyde dehydrogenase: Ccan_04720.
Step 3: L-Aspartate 4-semialdehyde => (2S,4S)-4-Hydroxy-2,3,4,5-tetrahydrodipicolinate. L-Aspartate 4-semialdehyde + Pyruvate <=> (2S,4S)-4-Hydroxy-2,3,4,5-tetrahydrodipicolinate + H2O (R10147, EC 4.3.3.7). Catalysed by 4-hydroxy-tetrahydrodipicolinate synthase: Ccan_10820.
Step 4: (2S,4S)-4-Hydroxy-2,3,4,5-tetrahydrodipicolinate => 2,3,4,5-Tetrahydrodipicolinate. 2,3,4,5-Tetrahydrodipicolinate + NAD+ + H2O <=> (2S,4S)-4-Hydroxy-2,3,4,5-tetrahydrodipicolinate + NADH + H+ (R04198, EC 1.17.1.8). Catalysed by 4-hydroxy-tetrahydrodipicolinate reductase: Ccan_17320. Alternatively: 2,3,4,5-Tetrahydrodipicolinate + NADP+ + H2O <=> (2S,4S)-4-Hydroxy-2,3,4,5-tetrahydrodipicolinate + NADPH + H+ (R04199, EC 1.17.1.8). Catalysed by 4-hydroxy-tetrahydrodipicolinate reductase: Ccan_17320.
Step 5: 2,3,4,5-Tetrahydrodipicolinate => N-Succinyl-2-L-amino-6-oxoheptanedioate. Succinyl-CoA + 2,3,4,5-Tetrahydrodipicolinate + H2O <=> CoA + N-Succinyl-2-L-amino-6-oxoheptanedioate (R04365, EC 2.3.1.117). Catalysed by 2,3,4,5-tetrahydropyridine-2,6-dicarboxylate N-succinyltransferase: Ccan_22570.
Step 6: N-Succinyl-2-L-amino-6-oxoheptanedioate <=> N-Succinyl-LL-2,6-diaminoheptanedioate. N-Succinyl-LL-2,6-diaminoheptanedioate + 2-Oxoglutarate <=> N-Succinyl-2-L-amino-6-oxoheptanedioate + L-Glutamate (R04475, EC 2.6.1.17). Catalysed by acetylornithine/N-succinyldiaminopimelate aminotransferase: Ccan_11390.
Step 7: N-Succinyl-LL-2,6-diaminoheptanedioate => LL-2,6-Diaminoheptanedioate. Reaction R02734. No gene is listed for this step.
Step 8: LL-2,6-Diaminoheptanedioate <=> meso-2,6-Diaminoheptanedioate (R02735, EC 5.1.1.7). Catalysed by diaminopimelate epimerase: Ccan_11750.
Step 9: meso-2,6-Diaminoheptanedioate => L-Lysine. meso-2,6-Diaminoheptanedioate <=> L-Lysine + CO2 (R00451, EC 4.1.1.20). Catalysed by diaminopimelate decarboxylase: Ccan_07070.

[Further reactions]
* meso-2,6-Diaminoheptanedioate => UDP-N-acetylmuramoyl-L-alanyl-gamma-D-glutamyl-meso-2,6-diaminopimelate. ATP + UDP-N-acetylmuramoyl-L-alanyl-D-glutamate + meso-2,6-Diaminoheptanedioate <=> ADP + Orthophosphate + UDP-N-acetylmuramoyl-L-alanyl-gamma-D-glutamyl-meso-2,6-diaminopimelate (R02788, EC 6.3.2.13). Catalysed by UDP-N-acetylmuramoyl-L-alanyl-D-glutamate--2,6-diaminopimelate ligase: Ccan_21200.
* UDP-N-acetylmuramoyl-L-alanyl-gamma-D-glutamyl-meso-2,6-diaminopimelate => UDP-N-acetylmuramoyl-L-alanyl-D-glutamyl-6-carboxy-L-lysyl-D-alanyl-D-alanine. ATP + UDP-N-acetylmuramoyl-L-alanyl-gamma-D-glutamyl-meso-2,6-diaminopimelate + D-Alanyl-D-alanine <=> ADP + Orthophosphate + UDP-N-acetylmuramoyl-L-alanyl-D-glutamyl-6-carboxy-L-lysyl-D-alanyl-D-alanine (R04617, EC 6.3.2.10). Catalysed by UDP-N-acetylmuramoyl-tripeptide--D-alanyl-D-alanine ligase: Ccan_02820.
* L-Homoserine <=> L-Aspartate 4-semialdehyde. L-Homoserine + NAD+ <=> L-Aspartate 4-semialdehyde + NADH + H+ (R01773, EC 1.1.1.3). Catalysed by bifunctional aspartokinase / homoserine dehydrogenase 1: Ccan_19520.
* L-Homoserine <=> L-Aspartate 4-semialdehyde. L-Homoserine + NADP+ <=> L-Aspartate 4-semialdehyde + NADPH + H+ (R01775, EC 1.1.1.3). Catalysed by bifunctional aspartokinase / homoserine dehydrogenase 1: Ccan_19520.

This pathway is Lysine biosynthesis - Capnocytophaga canimorsus.
KEGG pathway ccm00300
Class: Metabolism > Amino acid metabolism
